# Redox homeostasis > enzymatic reactive oxygen scavenging > superoxide dismutase activities > copper/zinc superoxide dismutase (CSD)

Organism: Micromonas commoda
Source: MapMan bin assignment (PLAZA 5.0)

Genes assigned to this bin (2):
- MCO02G254
- MCO04G171

Identifier: 10.2.1.3
Parent bin: Redox homeostasis > enzymatic reactive oxygen scavenging > superoxide dismutase activities
